Path2Models BMID000000141476: Carbon fixation pathways in prokaryotes
Organism: cyanobacterium UCYN-A
9 reactions and 11 genes.
The model assigns no subsystems; reactions are grouped by the KEGG pathway of their KEGG reaction, so a group may be only a fragment of its pathway. Arrows are two-way because the pipeline did not curate directions.

- H(+) + malonyl-CoA(5-) + ADP + phosphate <-> acetyl-CoA(4-) + ATP + bicarbonate in the intracellular. Acetyl-CoA:carbon-dioxide ligase (ADP-forming) (EC 6.4.1.2), encoded by UCYN_00360 or UCYN_04680 or UCYN_06590 or UCYN_08530. KEGG R00742.
- diphosphate(3-) + AMP + acetyl-CoA(4-) <-> CoA + acetate + ATP in the intracellular. Acetate:CoA ligase (AMP-forming) (EC 6.2.1.1), encoded by UCYN_07460 or MetaCyc_GI71_724_MONOMER. KEGG R00235.
- H(+) + CO(2) + reduced ferredoxin + acetyl-CoA(4-) <-> CoA + oxidized ferredoxin + pyruvate in the intracellular. pyruvate:ferredoxin 2-oxidoreductase (CoA-acetylating) (EC 1.2.7.-, 1.2.7.1), encoded by UCYN_01790 or UCYN_04240 or UCYN_06700 or UCYN_07650. KEGG R01196.
- 2 H(+) + CO(2) + 2 reduced ferredoxin + succinyl-CoA(5-) <-> CoA + 2 oxidized ferredoxin + 2-oxoglutarate in the intracellular. 2-oxoglutarate:ferredoxin oxidoreductase (decarboxylating) (EC 1.2.7.3), encoded by UCYN_04240. KEGG R01197.
- H2O + pyruvate + ATP <-> 2 H(+) + AMP + phosphoenolpyruvate + phosphate in the intracellular. ATP:pyruvate,water phosphotransferase (EC 2.7.9.2), encoded by UCYN_11750. KEGG R00199.
- (6R)-5,10-methylenetetrahydrofolate + NADP(+) <-> (6R)-5,10-methenyltetrahydrofolate + NADPH in the intracellular. 5,10-methylenetetrahydrofolate:NADP+ oxidoreductase (EC 1.5.1.5), no gene assigned. KEGG R01220.
- H2O + (6R)-5,10-methenyltetrahydrofolate <-> H(+) + 10-formyltetrahydrofolate(2-) in the intracellular. 5,10-Methenyltetrahydrofolate 5-hydrolase (decyclizing) (EC 3.5.4.9, 6.3.4.3), no gene assigned. KEGG R01655.
- ATP + formate + (6S)-5,6,7,8-tetrahydrofolate <-> 10-formyltetrahydrofolate(2-) + ADP + phosphate in the intracellular. Formate:tetrahydrofolate ligase (ADP-forming) (EC 3.5.4.9, 6.3.4.3), no gene assigned. KEGG R00943.
- H(+) + NADH(2-) + (6R)-5,10-methylenetetrahydrofolate <-> 5-methyltetrahydrofolate(2-) + NAD(+) in the intracellular. 5-methyltetrahydrofolate:NAD+ oxidoreductase (EC 1.5.1.20), no gene assigned. KEGG R07168.

Genes: UCYN_07460, MetaCyc_GI71_724_MONOMER, UCYN_00360, UCYN_04680, UCYN_06590, UCYN_08530, UCYN_01790, UCYN_04240, UCYN_06700, UCYN_07650, UCYN_11750